CDP-diacylglycerol biosynthesis in Psychrobacillus glaciei

Class: Phospholipid metabolism. Proteins placed by automatic annotation (unreviewed entries).

Sub-pathway: CDP-diacylglycerol from sn-glycerol 3-phosphate
Step 3 of 3: phosphatidate cytidylyltransferase (EC 2.7.7.41). Genes: PB01_06830 (A0A5J6SKT2)
  a 1,2-diacyl-sn-glycero-3-phosphate + CTP + H(+) = a CDP-1,2-diacyl-sn-glycerol + diphosphate [RHEA:16229]
